Glycolysis in Pyrobaculum ferrireducens

Class: Carbohydrate degradation. Proteins placed by automatic annotation (unreviewed entries).

Sub-pathway: D-glyceraldehyde 3-phosphate from glycerone phosphate
Step 1 of 1: triose-phosphate isomerase (EC 5.3.1.1). Genes: tpiA (P186_2792, G7VF03)
  D-glyceraldehyde 3-phosphate = dihydroxyacetone phosphate [RHEA:18585]

Sub-pathway: pyruvate from D-glyceraldehyde 3-phosphate
Step 1 of 5: glyceraldehyde-3-phosphate dehydrogenase (phosphorylating) (EC 1.2.1.12); glyceraldehyde-3-phosphate dehydrogenase (NAD(P)(+)) (phosphorylating) (EC 1.2.1.59). Genes: gap (P186_0070, G7VDV7)
  D-glyceraldehyde 3-phosphate + phosphate + NAD(+) = (2R)-3-phospho-glyceroyl phosphate + NADH + H(+) [RHEA:10300]
  D-glyceraldehyde 3-phosphate + phosphate + NADP(+) = (2R)-3-phospho-glyceroyl phosphate + NADPH + H(+) [RHEA:10296]
Step 2 of 5: phosphoglycerate kinase (EC 2.7.2.3). Genes: pgk (P186_0071, G7VDV8)
  (2R)-3-phosphoglycerate + ATP = (2R)-3-phospho-glyceroyl phosphate + ADP [RHEA:14801]
Step 3 of 5: phosphoglycerate mutase (2,3-diphosphoglycerate-dependent) (EC 5.4.2.11); phosphoglycerate mutase (2,3-diphosphoglycerate-independent) (EC 5.4.2.12). Genes: apgM (P186_0579, G7VHC8)
  (2R)-2-phosphoglycerate = (2R)-3-phosphoglycerate [RHEA:15901]
Step 4 of 5: phosphopyruvate hydratase (EC 4.2.1.11). Genes: eno (P186_2283, G7VBQ8)
  (2R)-2-phosphoglycerate = phosphoenolpyruvate + H2O [RHEA:10164]
Step 5 of 5: pyruvate kinase (EC 2.7.1.40). Genes: P186_2290 (G7VBR5)
  pyruvate + ATP = phosphoenolpyruvate + ADP + H(+) [RHEA:18157]
